Streptomycin biosynthesis - Vibrio chagasii YSX05
KEGG pathway vcg00521
Organism: Vibrio chagasii YSX05
Projected from a reference pathway through KEGG orthologs, so not all of it need apply to this organism.
Only part of this genome's gene assignments is listed here.
Class: Metabolism > Biosynthesis of other secondary metabolites

Reactions:
* D-Glucose 1-phosphate <=> D-Glucose 6-phosphate (R08639, EC 5.4.2.2). Catalysed by phosphoglucomutase: pgm (L0991_01985).
* 1D-myo-Inositol 3-phosphate => myo-Inositol. 1D-myo-Inositol 3-phosphate + H2O <=> myo-Inositol + Orthophosphate (R01187, EC 3.1.3.25). Catalysed by myo-inositol-1(or 4)-monophosphatase: suhB (L0991_10510).
